PRSS23
Organism: Homo sapiens
Evidence: text mining, prediction, high-throughput screens or automatic expansion of pathway diagrams; not curated as such by hand
Identifier: O95084
Protein name: Serine protease 23

Text-mined or predicted regulation:
- Transcription factors without a cited paper, each regulates transcription of PRSS23: CEBPA, CTCF, EGR1, FOS, FOXA1, GATA2, GATA3, HNF4A, TAL1 [PAZAR, DoRothEA confidence D]; CEBPG, ZNF584, ZNF589, ZZZ3 [ReMap, DoRothEA confidence D]; EP300 [ENCODE-proximal]; TFAP2C [HOCOMOCO, PAZAR, DoRothEA confidence C]